Thymidylate biosynthesis in Sphingosinithalassobacter tenebrarum zrk23

Genome GCF_011057975.1 (Alphaproteobacteria); 4 of 7 orthologous groups present.

- Dcd, dCTP deaminase (COG0717; EC 3.5.4.13): G5C33_RS09045 (WP_165326914.1, 184 aa)
- Dut, dUTP pyrophosphatase (dUTPase) (COG0756; EC 3.6.1.23): G5C33_RS07005 (WP_165326561.1, 149 aa)
- ThyA, Thymidylate synthase (COG0207; EC 2.1.1.45): G5C33_RS00470 (WP_165325416.1, 264 aa)
- Tmk, Thymidylate kinase (COG0125; EC 2.7.4.9): G5C33_RS07560 (WP_165326658.1, 220 aa)
Not found in this genome: NrdD (COG1328), Dut2 (COG4508), ThyX (COG1351)
